Peptidoglycan biosynthesis - Sporosarcina pasteurii
KEGG pathway spae00550
Organism: Sporosarcina pasteurii (Prokaryotes > Bacteria > Bacilli > Sporosarcina)
Projected from a reference pathway through KEGG orthologs, so not all of it need apply to this organism.
Only part of this genome's gene assignments is listed here.
Class: Metabolism > Glycan biosynthesis and metabolism

## Reactions
  UDP-N-acetyl-alpha-D-glucosamine => UDP-N-acetyl-3-(1-carboxyvinyl)-D-glucosamine. Phosphoenolpyruvate + UDP-N-acetyl-alpha-D-glucosamine <=> UDP-N-acetyl-3-(1-carboxyvinyl)-D-glucosamine + Orthophosphate (R00660, EC 2.5.1.7). Catalysed by UDP-N-acetylglucosamine 1-carboxyvinyltransferase: murA (E2C16_11485), E2C16_11615.
  UDP-N-acetyl-3-(1-carboxyvinyl)-D-glucosamine => UDP-N-acetylmuramate. UDP-N-acetylmuramate + NAD+ <=> UDP-N-acetyl-3-(1-carboxyvinyl)-D-glucosamine + NADH + H+ (R03191, EC 1.3.1.98). Catalysed by UDP-N-acetylmuramate dehydrogenase: murB (E2C16_14920).
  UDP-N-acetylmuramate => UDP-N-acetylmuramoyl-L-alanine. ATP + UDP-N-acetylmuramate + L-Alanine <=> ADP + Orthophosphate + UDP-N-acetylmuramoyl-L-alanine (R03193, EC 6.3.2.8). Catalysed by UDP-N-acetylmuramate--alanine ligase: E2C16_02560.
  UDP-N-acetylmuramoyl-L-alanine => UDP-N-acetylmuramoyl-L-alanyl-D-glutamate. ATP + UDP-N-acetylmuramoyl-L-alanine + D-Glutamate <=> ADP + Orthophosphate + UDP-N-acetylmuramoyl-L-alanyl-D-glutamate (R02783, EC 6.3.2.9). Catalysed by UDP-N-acetylmuramoylalanine--D-glutamate ligase: E2C16_09055.
  UDP-N-acetylmuramoyl-L-alanyl-D-glutamate => UDP-N-acetylmuramoyl-L-alanyl-gamma-D-glutamyl-L-lysine. ATP + UDP-N-acetylmuramoyl-L-alanyl-D-glutamate + L-Lysine <=> ADP + Orthophosphate + UDP-N-acetylmuramoyl-L-alanyl-gamma-D-glutamyl-L-lysine (R02786, EC 6.3.2.7). Catalysed by UDP-N-acetylmuramoyl-L-alanyl-D-glutamate-L-lysine ligase: E2C16_09495.
  UDP-N-acetylmuramoyl-L-alanyl-gamma-D-glutamyl-L-lysine + D-Alanyl-D-alanine => UDPMurNAc(oyl-L-Ala-D-gamma-Glu-L-Lys-D-Ala-D-Ala). ATP + UDP-N-acetylmuramoyl-L-alanyl-gamma-D-glutamyl-L-lysine + D-Alanyl-D-alanine <=> ADP + Orthophosphate + UDPMurNAc(oyl-L-Ala-D-gamma-Glu-L-Lys-D-Ala-D-Ala) (R04573, EC 6.3.2.10). Catalysed by UDP-N-acetylmuramoyl-tripeptide--D-alanyl-D-alanine ligase: E2C16_15090.
  UDPMurNAc(oyl-L-Ala-D-gamma-Glu-L-Lys-D-Ala-D-Ala) + di-trans,poly-cis-Undecaprenyl phosphate => MurAc(oyl-L-Ala-D-gamma-Glu-L-Lys-D-Ala-D-Ala)-diphospho-undecaprenol. UDPMurNAc(oyl-L-Ala-D-gamma-Glu-L-Lys-D-Ala-D-Ala) + di-trans,poly-cis-Undecaprenyl phosphate <=> UMP + MurAc(oyl-L-Ala-D-gamma-Glu-L-Lys-D-Ala-D-Ala)-diphospho-undecaprenol (R05629, EC 2.7.8.13). Catalysed by phospho-N-acetylmuramoyl-pentapeptide-transferase: E2C16_09060.
  MurAc(oyl-L-Ala-D-gamma-Glu-L-Lys-D-Ala-D-Ala)-diphospho-undecaprenol => Undecaprenyl-diphospho-N-acetylmuramoyl-(N-acetylglucosamine)-L-alanyl-gamma-D-glutamyl-L-lysyl-D-alanyl-D-alanine. MurAc(oyl-L-Ala-D-gamma-Glu-L-Lys-D-Ala-D-Ala)-diphospho-undecaprenol + UDP-N-acetyl-alpha-D-glucosamine <=> Undecaprenyl-diphospho-N-acetylmuramoyl-(N-acetylglucosamine)-L-alanyl-gamma-D-glutamyl-L-lysyl-D-alanyl-D-alanine + UDP (R05662, EC 2.4.1.227). Catalysed by UDP-N-acetylglucosamine--N-acetylmuramyl-(pentapeptide) pyrophosphoryl-undecaprenol N-acetylglucosamine transferase: E2C16_05390.
  UDP-N-acetylmuramoyl-L-alanyl-D-glutamate => UDP-N-acetylmuramoyl-L-alanyl-gamma-D-glutamyl-meso-2,6-diaminopimelate. ATP + UDP-N-acetylmuramoyl-L-alanyl-D-glutamate + meso-2,6-Diaminoheptanedioate <=> ADP + Orthophosphate + UDP-N-acetylmuramoyl-L-alanyl-gamma-D-glutamyl-meso-2,6-diaminopimelate (R02788, EC 6.3.2.13). Catalysed by UDP-N-acetylmuramoyl-L-alanyl-D-glutamate--2,6-diaminopimelate ligase: E2C16_09190.
  UDP-N-acetylmuramoyl-L-alanyl-gamma-D-glutamyl-meso-2,6-diaminopimelate + D-Alanyl-D-alanine => UDP-N-acetylmuramoyl-L-alanyl-D-glutamyl-6-carboxy-L-lysyl-D-alanyl-D-alanine. ATP + UDP-N-acetylmuramoyl-L-alanyl-gamma-D-glutamyl-meso-2,6-diaminopimelate + D-Alanyl-D-alanine <=> ADP + Orthophosphate + UDP-N-acetylmuramoyl-L-alanyl-D-glutamyl-6-carboxy-L-lysyl-D-alanyl-D-alanine (R04617, EC 6.3.2.10). Catalysed by UDP-N-acetylmuramoyl-tripeptide--D-alanyl-D-alanine ligase: E2C16_15090.
  UDP-N-acetylmuramoyl-L-alanyl-D-glutamyl-6-carboxy-L-lysyl-D-alanyl-D-alanine + di-trans,poly-cis-Undecaprenyl phosphate => Undecaprenyl-diphospho-N-acetylmuramoyl-L-alanyl-D-glutamyl-meso-2,6-diaminopimeloyl-D-alanyl-D-alanine. UDP-N-acetylmuramoyl-L-alanyl-D-glutamyl-6-carboxy-L-lysyl-D-alanyl-D-alanine + di-trans,poly-cis-Undecaprenyl phosphate <=> UMP + Undecaprenyl-diphospho-N-acetylmuramoyl-L-alanyl-D-glutamyl-meso-2,6-diaminopimeloyl-D-alanyl-D-alanine (R05630, EC 2.7.8.13). Catalysed by phospho-N-acetylmuramoyl-pentapeptide-transferase: E2C16_09060.
  Undecaprenyl-diphospho-N-acetylmuramoyl-L-alanyl-D-glutamyl-meso-2,6-diaminopimeloyl-D-alanyl-D-alanine => Undecaprenyl-diphospho-N-acetylmuramoyl-(N-acetylglucosamine)-L-alanyl-D-glutamyl-meso-2,6-diaminopimeloyl-D-alanyl-D-alanine. Undecaprenyl-diphospho-N-acetylmuramoyl-L-alanyl-D-glutamyl-meso-2,6-diaminopimeloyl-D-alanyl-D-alanine + UDP-N-acetyl-alpha-D-glucosamine <=> Undecaprenyl-diphospho-N-acetylmuramoyl-(N-acetylglucosamine)-L-alanyl-D-glutamyl-meso-2,6-diaminopimeloyl-D-alanyl-D-alanine + UDP (R05032, EC 2.4.1.227). Catalysed by UDP-N-acetylglucosamine--N-acetylmuramyl-(pentapeptide) pyrophosphoryl-undecaprenol N-acetylglucosamine transferase: E2C16_05390.
  UDP-N-acetyl-3-(1-carboxyvinyl)-D-glucosamine => UDP-N-acetylmuramate. UDP-N-acetylmuramate + NADP+ <=> UDP-N-acetyl-3-(1-carboxyvinyl)-D-glucosamine + NADPH + H+ (R03192, EC 1.3.1.98). Catalysed by UDP-N-acetylmuramate dehydrogenase: murB.
  D-Alanine <=> D-Alanyl-D-alanine. ATP + 2 D-Alanine <=> ADP + Orthophosphate + D-Alanyl-D-alanine (R01150, EC 6.3.2.4). Catalysed by D-alanine-D-alanine ligase: E2C16_15085.
  di-trans,poly-cis-Undecaprenol => di-trans,poly-cis-Undecaprenyl phosphate. ATP + di-trans,poly-cis-Undecaprenol <=> ADP + di-trans,poly-cis-Undecaprenyl phosphate (R05626, EC 2.7.1.66). Catalysed by undecaprenol kinase: E2C16_06380.
  trans,trans-Farnesyl diphosphate => di-trans,poly-cis-Undecaprenyl diphosphate. trans,trans-Farnesyl diphosphate + 8 Isopentenyl diphosphate <=> di-trans,poly-cis-Undecaprenyl diphosphate + 8 Diphosphate (R06447, EC 2.5.1.31). Catalysed by undecaprenyl diphosphate synthase: E2C16_08470.

## Other genes on the map
  ftsW (E2C16_09050): putative lipid II flippase FtsW [K03588; EC 2.4.99.28]
  E2C16_09255: FtsW/RodA/SpoVE family cell cycle protein [K03588; EC 2.4.99.28]
  E2C16_07295: PBP1A family penicillin-binding protein [K05366; EC 2.4.99.28, 3.4.16.4]
  E2C16_07620: D-alanyl-D-alanine carboxypeptidase [K07258; EC 3.4.16.4]
  E2C16_13325: D-alanyl-D-alanine carboxypeptidase [K07258; EC 3.4.16.4]
  E2C16_13890: D-alanyl-D-alanine carboxypeptidase [K07258; EC 3.4.16.4]
  dacB (E2C16_13680): D-alanyl-D-alanine carboxypeptidase/D-alanyl-D-alanine-endopeptidase [K07259; EC 3.4.16.4, 3.4.21.-]
  E2C16_15050: D-alanyl-D-alanine carboxypeptidase family protein [K07260; EC 3.4.17.14]
  E2C16_09070: penicillin-binding protein [K08724]
  E2C16_03375: PBP1A family penicillin-binding protein [K12555; EC 2.4.99.28, 3.4.16.4]
  E2C16_01420: penicillin-binding protein [K18770; EC 2.4.99.28, 3.4.16.4]
  E2C16_11760: PBP1A family penicillin-binding protein [K21464; EC 2.4.99.28, 3.4.16.4]
